Organism: Halomicrobium mukohataei DSM 12286. Proteins placed by automatic annotation (unreviewed entries).

Other members. Genes: Hmuk_2752 (C7P065), Hmuk_1479 (C7P3C2)

Pathway: protein glycosylation (protein modification) in Halomicrobium mukohataei DSM 12286.
